Amino sugar and nucleotide sugar metabolism - Methanosarcina flavescens
KEGG pathway mfz00520
Organism: Methanosarcina flavescens (Prokaryotes > Archaea > Methanobacteriota > Methanosarcina)
Genes are placed on KEGG's reference pathway by orthology. The organism may not use every step.
Class: Metabolism > Glycan biosynthesis and metabolism

## UDP-GlcNAc biosynthesis, prokaryotes, Fru-6P => UDP-GlcNAc (module M00909, complete in this genome)
Step 1: D-Fructose 6-phosphate => D-Glucosamine 6-phosphate. L-Glutamine + D-Fructose 6-phosphate <=> L-Glutamate + D-Glucosamine 6-phosphate (R00768, EC 2.6.1.16). Catalysed by glutamine---fructose-6-phosphate transaminase (isomerizing): glmS (AOB57_002625).
Step 2: D-Glucosamine 6-phosphate <=> alpha-D-Glucosamine 1-phosphate. alpha-D-Glucosamine 1-phosphate <=> D-Glucosamine 6-phosphate (R02060, EC 5.4.2.10). Catalysed by phosphoglucosamine mutase: glmM (AOB57_002630).
Step 3: alpha-D-Glucosamine 1-phosphate => N-Acetyl-alpha-D-glucosamine 1-phosphate. Acetyl-CoA + alpha-D-Glucosamine 1-phosphate <=> CoA + N-Acetyl-alpha-D-glucosamine 1-phosphate (R05332, EC 2.3.1.157). Catalysed by UDP-N-acetylglucosamine diphosphorylase / glucose-1-phosphate thymidylyltransferase / UDP-N-acetylgalactosamine diphosphorylase / glucosamine-1-phosphate N-acetyltransferase / galactosamine-1-phosphate N-acetyltransferase: AOB57_002635.
Step 4: N-Acetyl-alpha-D-glucosamine 1-phosphate => UDP-N-acetyl-alpha-D-glucosamine. UTP + N-Acetyl-alpha-D-glucosamine 1-phosphate <=> Diphosphate + UDP-N-acetyl-alpha-D-glucosamine (R00416, EC 2.7.7.23). Catalysed by UDP-N-acetylglucosamine diphosphorylase / glucose-1-phosphate thymidylyltransferase / UDP-N-acetylgalactosamine diphosphorylase / glucosamine-1-phosphate N-acetyltransferase / galactosamine-1-phosphate N-acetyltransferase: AOB57_002635.

## GDP-Man biosynthesis, Fru-6P => GDP-Man (module M01000, complete in this genome)
Step 1: D-Fructose 6-phosphate <=> D-Mannose 6-phosphate. D-Mannose 6-phosphate <=> D-Fructose 6-phosphate (R00772, EC 5.3.1.8). Catalysed by mannose-1-phosphate guanylyltransferase / mannose-6-phosphate isomerase: AOB57_003610.
Step 2: D-Mannose 6-phosphate <=> D-Mannose 1-phosphate (R01818, EC 5.4.2.8). Catalysed by phosphomannomutase / phosphoglucomutase: glmM (AOB57_009535).
Step 3: D-Mannose 1-phosphate <=> GDP-mannose. GTP + D-Mannose 1-phosphate <=> Diphosphate + GDP-mannose (R00885, EC 2.7.7.13). Catalysed by mannose-1-phosphate guanylyltransferase: AOB57_002860; mannose-1-phosphate guanylyltransferase / mannose-6-phosphate isomerase: AOB57_003610.

## UDP-GalNAc biosynthesis, Fru-6P => UDP-GalNAc (module M01002, partly present)
Step 1: D-Fructose 6-phosphate => D-Glucosamine 6-phosphate. Reaction R00768 (glmS), as in step 1 of module M00909.
Step 2: D-Glucosamine 6-phosphate <=> D-Galactosamine 6-phosphate. Reaction R12220. No gene is listed for this step.
Step 3: D-Galactosamine 6-phosphate <=> alpha-D-Galactosamine 1-phosphate. Reaction R12221. No gene is listed for this step.
Step 4: alpha-D-Galactosamine 1-phosphate => N-Acetyl-alpha-D-galactosamine 1-phosphate. Acetyl-CoA + alpha-D-Galactosamine 1-phosphate <=> CoA + N-Acetyl-alpha-D-galactosamine 1-phosphate (R12242, EC 2.3.1.276). Catalysed by UDP-N-acetylglucosamine diphosphorylase / glucose-1-phosphate thymidylyltransferase / UDP-N-acetylgalactosamine diphosphorylase / glucosamine-1-phosphate N-acetyltransferase / galactosamine-1-phosphate N-acetyltransferase: AOB57_002635.
Step 5: N-Acetyl-alpha-D-galactosamine 1-phosphate <=> UDP-N-acetyl-D-galactosamine. UTP + N-Acetyl-alpha-D-galactosamine 1-phosphate <=> Diphosphate + UDP-N-acetyl-D-galactosamine (R10183, EC 2.7.7.83). Catalysed by UDP-N-acetylglucosamine diphosphorylase / glucose-1-phosphate thymidylyltransferase / UDP-N-acetylgalactosamine diphosphorylase / glucosamine-1-phosphate N-acetyltransferase / galactosamine-1-phosphate N-acetyltransferase: AOB57_002635.

## UDP-Glc biosynthesis, Glc => UDP-Glc (module M00549, partly present)
Step 1: alpha-D-Glucose => alpha-D-Glucose 6-phosphate. Reaction R01786 or R02189. No gene is listed for this step.
Step 2: alpha-D-Glucose 6-phosphate <=> D-Glucose 1-phosphate. D-Glucose 1-phosphate <=> alpha-D-Glucose 6-phosphate (R00959, EC 5.4.2.2). Catalysed by phosphomannomutase / phosphoglucomutase: glmM.
Step 3: D-Glucose 1-phosphate <=> UDP-glucose. UTP + D-Glucose 1-phosphate <=> Diphosphate + UDP-glucose (R00289, EC 2.7.7.9). Catalysed by UTP--glucose-1-phosphate uridylyltransferase: galU (AOB57_007675).

## Further reactions
UDP-glucose => UDP-glucuronate. UDP-glucose + H2O + 2 NAD+ <=> UDP-glucuronate + 2 NADH + 2 H+ (R00286, EC 1.1.1.22). Catalysed by UDPglucose 6-dehydrogenase: AOB57_007680.
alpha-D-Galactose 1-phosphate <=> UDP-alpha-D-galactose. UDP-glucose + alpha-D-Galactose 1-phosphate <=> D-Glucose 1-phosphate + UDP-alpha-D-galactose (R00955, EC 2.7.7.12). Catalysed by UDPglucose--hexose-1-phosphate uridylyltransferase: AOB57_003275.
UDP-glucose <=> UDP-alpha-D-galactose (R00291, EC 5.1.3.2). Catalysed by UDP-glucose 4-epimerase: AOB57_007670, AOB57_007535.
alpha-D-Glucose 6-phosphate <=> beta-D-Fructose 6-phosphate (R02740, EC 5.3.1.9). Catalysed by glucose-6-phosphate isomerase, archaeal: AOB57_010535, AOB57_009810.
alpha-D-Glucose 6-phosphate <=> D-Fructose 6-phosphate (R13199, EC 5.3.1.9). Catalysed by glucose-6-phosphate isomerase, archaeal: AOB57_010535, AOB57_009810.
D-Glucose 1-phosphate => dTDP-glucose. dTTP + D-Glucose 1-phosphate <=> Diphosphate + dTDP-glucose (R02328, EC 2.7.7.24). Catalysed by UDP-N-acetylglucosamine diphosphorylase / glucose-1-phosphate thymidylyltransferase / UDP-N-acetylgalactosamine diphosphorylase / glucosamine-1-phosphate N-acetyltransferase / galactosamine-1-phosphate N-acetyltransferase: AOB57_002635.
D-Fructose => D-Fructose 6-phosphate. ATP + D-Fructose <=> ADP + D-Fructose 6-phosphate (R00760, EC 2.7.1.4). Catalysed by fructokinase: AOB57_014390.

## Other genes on the map
AOB57_007585: nucleotide sugar dehydrogenase [K02472; EC 1.1.1.336]

## Modules complete in this genome
UDP-GlcNAc biosynthesis, prokaryotes, Fru-6P => UDP-GlcNAc (M00909)
GDP-Man biosynthesis, Fru-6P => GDP-Man (M01000)
